EMBL GEMs Planktomarina temperata RCA23: Oxidative Phosphorylation
Organism: Planktomarina temperata RCA23
14 reactions and 16 genes.
The model file names no subsystems; reactions are grouped by the subsystem or pathway that their identifiers have in BiGG, VMH, KEGG or MetaCyc, so a group may be only a fragment of its pathway.

1. Glycerol-3-phosphate dehydrogenase (ubiquinone-8)
   Glycerol 3-phosphate + Ubiquinone-8 → Dihydroxyacetone phosphate + Ubiquinol-8  (cytosol)
   Genes: WP_044051518.1

2. Glucose dehydrogenase (ubiquinone-8 as acceptor) (periplasm)
   Ubiquinone-8 [cytosol] + D-Glucose [periplasm] + H2O [periplasm] → Ubiquinol-8 [cytosol] + D-Gluconate [periplasm] + H+ [periplasm]
   Genes: WP_044050463.1

3. L-Lactate dehydrogenase (ubiquinone), EC 1.1.2.3
   L-Lactate + Ubiquinone-8 → Pyruvate + Ubiquinol-8  (cytosol)
   Genes: WP_044050221.1

4. Pyruvate oxidase
   H2O + Pyruvate + Ubiquinone-8 → Acetate + CO2 + Ubiquinol-8  (cytosol)
   Genes: WP_044049232.1

5. L-Lactate dehydrogenase (menaquinone), EC 1.1.2.3
   L-Lactate + Menaquinone 8 → Menaquinol 8 + Pyruvate  (cytosol)
   Genes: WP_044050221.1

6. NADPH Quinone Reductase (Ubiquinone-8)
   H+ + NADPH + Ubiquinone-8 → NADP+ + Ubiquinol-8  (cytosol)
   Genes: QST88_RS08075

7. NAD transhydrogenase, EC 1.6.1.3
   NAD+ + NADPH → NADH + NADP+  (cytosol)
   Genes: WP_044048914.1 or (QST88_RS01955 and WP_044049455.1)

8. QRr
   H+ + NADPH + Ubiquinone → NADP+ + Ubiquinol  (cytosol)
   Genes: WP_044049071.1

9. NAD(P) transhydrogenase, EC 1.6.1.1
   NADH [cytosol] + NADP+ [cytosol] + 2 H+ [extracellular space] → 2 H+ [cytosol] + NAD+ [cytosol] + NADPH [cytosol]
   Genes: QST88_RS01955 and WP_044049455.1

10. NAD(P) transhydrogenase (periplasm), EC 1.6.1.1
   NADH [cytosol] + NADP+ [cytosol] + 2 H+ [periplasm] → 2 H+ [cytosol] + NAD+ [cytosol] + NADPH [cytosol]
   Genes: QST88_RS01955 and WP_044049455.1

11. Thioredoxin reductase (NADPH), EC 1.8.1.9
   H+ + NADPH + Oxidized thioredoxin → NADP+ + Reduced thioredoxin  (cytosol)
   Genes: trxA or WP_044049024.1 or trxB or trxA or (trxB and trxA)

12. Thiosulfate Dehydrogenase Demethylmenaquinol 8  periplasm
   2-Demethylmenaquinol 8 [cytosol] + 2 H+ [periplasm] + Thiosulfate [periplasm] → 2-Demethylmenaquinone 8 [cytosol] + 2 H+ [cytosol] + Hydrogen sulfide [periplasm] + Sulfite [periplasm]

13. CYO1a
   2 H+ [cytosol] + 2 Ferricytochrome c [cytosol] + Ubiquinol [cytosol] → 2 H+ [extracellular space] + 2 Ferrocytochrome c C42H53FeN8O6S2 [cytosol] + Ubiquinone [cytosol]

14. CYO1b
   0.5 O2 + 2 Ferrocytochrome c C42H53FeN8O6S2 → H2O + 2 Ferricytochrome c  (cytosol)
   Genes: WP_044048704.1 and QST88_RS04470 and WP_044050182.1 and WP_052377278.1

Genes: WP_044048704.1, QST88_RS04470, WP_044050182.1, WP_052377278.1, WP_044051518.1, WP_044050463.1, WP_044050221.1, QST88_RS08075, WP_044048914.1, QST88_RS01955, WP_044049455.1, WP_044049232.1, WP_044049071.1, trxA, WP_044049024.1, trxB